L-histidine degradation into L-glutamate in Rheinheimera nanhaiensis E407-8

Class: Amino-acid degradation. Proteins placed by automatic annotation (unreviewed entries).

Sub-pathway: N-formimidoyl-L-glutamate from L-histidine
Step 1 of 3: histidine ammonia-lyase (EC 4.3.1.3). Genes: hutH (RNAN_0617, I1DUC0)
  L-histidine = trans-urocanate + NH4(+) [RHEA:21232]
Step 2 of 3: urocanate hydratase (EC 4.2.1.49). Genes: hutU (RNAN_0618, I1DUC1)
  4-imidazolone-5-propanoate = trans-urocanate + H2O [RHEA:13101]
Step 3 of 3: imidazolonepropionase (EC 3.5.2.7). Genes: hutI (RNAN_0210, I1DT69)
  4-imidazolone-5-propanoate + H2O = N-formimidoyl-L-glutamate [RHEA:23660]
